Organism: Homo sapiens

Predicted complexes listed under this subunit:
[this subunit], FEN1 [hu.MAP3]
[this subunit], RTF2 [hu.MAP3]
[this subunit], FEN1, RTF2 [hu.MAP3]
ACAT1, [this subunit], UGT3A2 [hu.MAP2]
MAP3K13, [this subunit], KLHL20 [hu.MAP3]
ACAT1, [this subunit], UGT3A2, CRIPT [hu.MAP2]
DENR, [this subunit], DOCK11, MCTS1, POFUT2 [hu.MAP2]
HMGB3, EDF1, KDM4B, [this subunit], FAM50A, ZBTB6, LRRC47, TACO1, RTF2, API5, FAM50B [hu.MAP3]

Subunit: DNMT1